Phospholipid metabolism in Pseudomonas graminis

Class: Lipid metabolism. Proteins placed by automatic annotation (unreviewed entries).

Member: acyl phosphate:glycerol-3-phosphate acyltransferase (EC 2.3.1.275). Genes: plsY (FX982_01115, A0A1I0C833)
  an acyl phosphate + sn-glycerol 3-phosphate = a 1-acyl-sn-glycero-3-phosphate + phosphate [RHEA:34075]
Member: phosphate acyltransferase (EC 2.3.1.274). Genes: plsX (FX982_00028, A0A6M8M232)
  a fatty acyl-[ACP] + phosphate = an acyl phosphate + holo-[ACP] [RHEA:42292]
